Pyrimidine salvage in Niveibacterium microcysteis HC41

Genome GCF_017161445.1 (Betaproteobacteria); 5 of 11 orthologous groups present.

- SsnA, Cytosine deaminase (COG0402; EC 3.5.4.1): JY500_RS08090 (WP_206255952.1, 445 aa), JY500_RS10825 (WP_206256363.1, 460 aa), JY500_RS10830 (WP_206256364.1, 439 aa)
  cytosine + H2O + H(+) = uracil + NH4(+)
- Upp, Uracil phosphoribosyltransferase (COG0035; EC 2.4.2.9): JY500_RS04175 (WP_206255156.1, 209 aa)
  UMP + diphosphate = 5-phospho-alpha-D-ribose 1-diphosphate + uracil
- PyrR, Uracil phosphoribosyltransferase (COG2065; EC 2.4.2.9): JY500_RS02180 (WP_172202610.1, 166 aa), JY500_RS03850 (WP_206255118.1, 190 aa)
  UMP + diphosphate = 5-phospho-alpha-D-ribose 1-diphosphate + uracil
- NrdB, Ribonucleotide reductase beta subunit (COG0208; EC 1.17.4.1): JY500_RS16245 (WP_172197058.1, 371 aa)
  a 2'-deoxyribonucleoside 5'-diphosphate + [thioredoxin]-disulfide + H2O = a ribonucleoside 5'-diphosphate + [thioredoxin]-dithiol
- NrdA, Ribonucleotide reductase alpha subunit (COG0209; EC 1.17.4.1): JY500_RS12550 (WP_206252810.1, 955 aa), JY500_RS16250 (WP_206253818.1, 951 aa)
  a 2'-deoxyribonucleoside 5'-diphosphate + [thioredoxin]-disulfide + H2O = a ribonucleoside 5'-diphosphate + [thioredoxin]-dithiol
Not found in this genome: Cdd (COG0295), Udk (COG0572), DeoA (COG0213), Tdk (COG1435), Udp (COG2820), URH1 (COG1957)
